Organism: Colletotrichum fructicola Nara gc5. Proteins placed by automatic annotation (unreviewed entries).

Other members. Genes: mcd-4 (CGGC5_v003776, L2FE35), GPI14 (CGGC5_v011929, L2FH94), las21 (CGGC5_v007778, L2FZX5), GWT1 (CGGC5_v012545, L2G004), gpi15 (CGGC5_v009478, L2GE48), gpi-11 (CGGC5_v015918, A0A7J6IH75), GPI17 (CGGC5_v011765, A0A7J6IRW9), Pigu (CGGC5_v012579, A0A7J6ISV2), gpi2 (CGGC5_v011059, A0A7J6IUR5), gpi3 (CGGC5_v009729, A0A7J6J0F9), GPI8 (CGGC5_v005599, A0A7J6JDR5), GPI10 (CGGC5_v001581, A0A7J6JLG4), CGGC5_v002011 (A0A7J6JMP3), GPI13 (CGGC5_v001406, A0A7J6JMP7), pbn1 (CGGC5_v001510, A0A7J6JNL3), GPI18 (CGGC5_v002591, A0A7J6JPZ1)

Pathway: glycosylphosphatidylinositol-anchor biosynthesis (glycolipid biosynthesis) in Colletotrichum fructicola Nara gc5.
